Pathway: mTOR signaling pathway - Apis florea (little honeybee)
KEGG pathway aflr04150
Organism: Apis florea (little honeybee) (Eukaryotes > Animals > Insects > Hymenoptera)
The steps and any description are KEGG's general ones. This genome's genes are matched to them by orthology.
Class: Environmental Information Processing > Signal transduction

## Interactions and regulation (reference wiring, genes placed by orthology)
  mio group (mio, Nup44A, Wdr24, Wdr59, Sec13) inhibits Iml1/Nprl2/Nprl3.
  Iml1/Nprl2/Nprl3 inhibits RagA-B.
  RagA-B binds RagC-D.
  mnd/gb binds CD98hc.
  AMP activates AMPKalpha.
  AMPKalpha activates the complex of Tsc1/gig + TBC1d7 by phosphorylation.
  AMPKalpha inhibits Tor by phosphorylation.
  The complex of Tsc1/gig + TBC1d7 inhibits Rheb/100864053 [RHEB].
  Rheb/100864053 [RHEB] activates Tor.
  Tor binds Lst8, raptor and Tti1.
  Tor activates CLIP-190, Lpin and LOC100870639/LOC100872006 by phosphorylation.
  Tor inhibits Atg1 by phosphorylation.
  LOC100870639/LOC100872006 activates eIF4B and RpS6 by phosphorylation.
  The complex of Lkb1 + Mo25 activates AMPKalpha by phosphorylation.
  100869192 [SLC38A9] activates Lamtor1 group (Lamtor1, Lamtor2, Lamtor3, Lamtor4, Lamtor5).
  Lamtor1 group activates the complex of RagA-B + RagC-D.
  The complex of RagA-B + RagC-D activates Tor.
  Vha55 group (Vha55, Vha44, Vha36-1, Vha26, Vha14-1, Vha13, VhaSFD, 100870173 [ATPeV1A]) activates Lamtor1 group.
  100868430 [FNIP2] activates the complex of RagA-B + RagC-D.
  Skp2 inhibits RagA-B by ubiquitination.
  wg group (wg, Wnt10, 100865071 [WNT4], 100863751 [WNT5], 100872323 [WNT6], 100872236 [WNT7], 100871237 [WNT11]) activates the complex of fz/100869482 [FZD5_8] + arr.
  The complex of fz/100869482 [FZD5_8] + arr activates dsh.
  dsh inhibits 100869088 [GSK3B].
  100869088 [GSK3B] activates the complex of Tsc1/gig + TBC1d7 by phosphorylation.
  fz/100869482 [FZD5_8] binds arr.
  IKKbeta inhibits the complex of Tsc1/gig + TBC1d7 by phosphorylation.
  Pten inhibits Phosphatidylinositol-3,4,5-trisphosphate by phosphorylation.
  Phosphatidylinositol-3,4,5-trisphosphate activates Pdk1.
  Pdk1 activates Akt by phosphorylation.
  Akt inhibits PRAS40 and the complex of Tsc1/gig + TBC1d7 by phosphorylation.
  PRAS40 inhibits raptor and Tor.
  ILP-2 activates 100866131 [INSR]/100871708 [INSR].
  100866131 [INSR]/100871708 [INSR] activates drk and chico.
  drk activates Sos.
  Sos activates Ras85D.
  Ras85D activates Raf.
  Raf activates Dsor1 by phosphorylation.
  Dsor1 activates rl by phosphorylation.
  rl activates 100866816 [RPS6KA] by phosphorylation.
  rl inhibits the complex of Tsc1/gig + TBC1d7 by phosphorylation.
  100866816 [RPS6KA] inhibits the complex of Tsc1/gig + TBC1d7 by phosphorylation.
  chico activates Pi3K92E/Pi3K21B by phosphorylation.
  Pi3K92E/Pi3K21B activates Phosphatidylinositol-3,4,5-trisphosphate.
  Pi3K92E/Pi3K21B activates Tor by phosphorylation.
  Tor binds rictor.
  Tor activates Rho1 and Pkc53E by phosphorylation.
  rictor binds Sin1.
  LOC100870639/LOC100872006 inhibits chico by phosphorylation.

## Genes
  100865071: wingless-type MMTV integration site family, member 4 [K00408]
  100863751: wingless-type MMTV integration site family, member 5 [K00444]
  100872323: wingless-type MMTV integration site family, member 6 [K00445]
  100872236: wingless-type MMTV integration site family, member 7 [K00572]
  Pi3K92E (100865110): LOW QUALITY PROTEIN: phosphatidylinositol 4,5-bisphosphate 3-kinase catalytic subunit delta isoform [K00922; EC 2.7.1.153]
  Pten (100867144): phosphatidylinositol 3,4,5-trisphosphate 3-phosphatase and dual-specificity protein phosphatase PTEN isoform X3 [K01110; EC 3.1.3.16, 3.1.3.48, 3.1.3.67]
  Wnt10 (100868869): wingless-type MMTV integration site family, member 10 [K01357]
  100871237: wingless-type MMTV integration site family, member 11 [K01384]
  VhaSFD (100868836): V-type H+-transporting ATPase subunit H [K02144]
  100870173: V-type proton ATPase catalytic subunit A [K02145; EC 7.1.2.2]
  Vha55 (100865864): V-type H+-transporting ATPase subunit B [K02147]
  Vha44 (100867977): V-type H+-transporting ATPase subunit C [K02148]
  Vha36-1 (100868742): V-type H+-transporting ATPase subunit D [K02149]
  Vha26 (100864776): V-type H+-transporting ATPase subunit E [K02150]
  Vha14-1 (100869010): V-type H+-transporting ATPase subunit F [K02151]
  Vha13 (100866994): V-type H+-transporting ATPase subunit G [K02152]
  dsh (100866736): segment polarity protein dishevelled [K02353]
  100869482: LOW QUALITY PROTEIN: frizzled-2-like [K02375]
  fz (100863634): LOW QUALITY PROTEIN: frizzled-2 [K02432]
  Pi3K21B (100869097): phosphatidylinositol 3-kinase regulatory subunit gamma [K02649]
  Pkc53E (100866771): protein kinase C, brain isozyme [K02677; EC 2.7.11.13]
  RpS6 (100868153): small subunit ribosomal protein S6e [K02991]
  arr (100870392): low density lipoprotein receptor-related protein 5/6 [K03068]
  100869088: glycogen synthase kinase-3 beta isoform X5 [K03083; EC 2.7.11.26]
  Sos (100870670): protein son of sevenless isoform X3 [K03099]
  wg (100872204): wingless-type MMTV integration site family, member 1 [K03209]
  eIF4B (100870171): eukaryotic translation initiation factor 4B [K03258]
  100867046: eukaryotic translation initiation factor 4E type 2 isoform X1 [K03259]
  eIF4E4 (100868466): eukaryotic translation initiation factor 4E-1A isoform X2 [K03259]
  Skp2 (100872798): S-phase kinase-associated protein 2 isoform X1 [K03875]
  drk (100865764): protein enhancer of sevenless 2B [K04364]
  Raf (100871206): raf homolog serine/threonine-protein kinase Raf [K04365; EC 2.7.11.1]
  Dsor1 (100867069): dual specificity mitogen-activated protein kinase kinase dSOR1 [K04368; EC 2.7.12.2]
  Lamtor3 (100868374): ragulator complex protein LAMTOR3 [K04370]
  rl (100863792): mitogen-activated protein kinase 1 [K04371; EC 2.7.11.24]
  100866816: LOW QUALITY PROTEIN: ribosomal protein S6 kinase 2 beta [K04373; EC 2.7.11.1]
  Akt (100864422): LOW QUALITY PROTEIN: RAC serine/threonine-protein kinase [K04456; EC 2.7.11.1]
  Rho1 (100872791): Ras homolog gene family, member A [K04513]
  ILP-2 (100864979): LIRP-like [K04526]
  100866131: insulin-like peptide receptor [K04527; EC 2.7.10.1]
  100871708: LOW QUALITY PROTEIN: insulin-like receptor [K04527; EC 2.7.10.1]
  LOC100870639 (100870639): LOW QUALITY PROTEIN: ribosomal protein S6 kinase beta-1 [K04688; EC 2.7.11.1]
  LOC100872006 (100872006): ribosomal protein S6 kinase beta-1 isoform X1 [K04688; EC 2.7.11.1]
  Pdk1 (100863943): 3-phosphoinositide-dependent protein kinase 1 isoform X1 [K06276; EC 2.7.11.1]
  CD98hc (100865240): neutral and basic amino acid transport protein rBAT isoform X1 [K06519]
  AMPKalpha (100863836): LOW QUALITY PROTEIN: 5'-AMP-activated protein kinase catalytic subunit alpha-2 [K07198; EC 2.7.11.31]
  Tor (100872449): serine/threonine-protein kinase mTOR [K07203; EC 2.7.11.1]
  raptor (100868433): regulatory associated protein of mTOR [K07204]
  Tsc1 (100867045): tuberous sclerosis 1 [K07206]
  gig (100867073): tuberous sclerosis 2 [K07207]
  100864053: GTP-binding protein Rheb homolog [K07208]
  Rheb (100866853): Ras homolog enriched in brain [K07208]
  IKKbeta (100872382): LOW QUALITY PROTEIN: inhibitor of nuclear factor kappa-B kinase subunit beta [K07209; EC 2.7.11.10]
  Lkb1 (100867870): serine/threonine-protein kinase STK11 isoform X1 [K07298; EC 2.7.11.1]
  Ras85D (100868503): ras-like protein 1 [K07827]
  Lst8 (100867414): target of rapamycin complex subunit LST8 [K08266]
  rictor (100864289): rapamycin-insensitive companion of mTOR [K08267]
  Atg1 (100864929): serine/threonine-protein kinase unc-51 [K08269; EC 2.7.11.1]
  Mo25 (100864526): calcium binding protein 39 [K08272]
  CLIP-190 (100863552): LOW QUALITY PROTEIN: restin homolog [K10421]
  mnd (100868242): LOW QUALITY PROTEIN: large neutral amino acids transporter small subunit 2-like [K13780]
  gb (100869364): Y+L amino acid transporter 2 [K13780]
  Sec13 (100864611): protein SEC13 homolog [K14004]
  Nup44A (100868931): nucleoporin SEH1 isoform X1 [K14299]
  100869192: sodium-coupled neutral amino acid transporter 9 homolog isoform X2 [K14995]
  Lpin (100868646): phosphatidate phosphatase LPIN3 isoform X1 [K15728; EC 3.1.3.4]
  chico (100865952): LOW QUALITY PROTEIN: insulin receptor substrate 1 [K16172]
  PRAS40 (100868602): proline-rich AKT1 substrate 1 [K16184]
  RagA-B (100868870): Ras-related GTP-binding protein A/B [K16185]
  RagC-D (100872966): Ras-related GTP-binding protein C/D [K16186]
  Lamtor5 (100869193): ragulator complex protein LAMTOR5 [K16344]
  TBC1d7 (100870708): TBC1 domain family member 7 [K20396]
  Lamtor1 (100866763): ragulator complex protein LAMTOR1 [K20397]
  Lamtor2 (100866003): ragulator complex protein LAMTOR2 [K20398]
  Lamtor4 (100867204): ragulator complex protein LAMTOR4 [K20399]
  100868430: folliculin-interacting protein 2 [K20401]
  Tti1 (100868170): LOW QUALITY PROTEIN: TELO2-interacting protein 1 homolog [K20403]
  Iml1 (100864718): SEA/GATOR complex protein SEA1/DEPDC5 [K20404]
  Nprl2 (100870271): nitrogen permease regulator 2 [K20405]
  Nprl3 (100867539): nitrogen permease regulator 3 [K20406]
  mio (100872839): SEA/GATOR complex protein SEA4/MIOS [K20407]
  Wdr24 (100867851): SEA/GATOR complex protein SEA2/WDR24 [K20408]
  Wdr59 (100865942): SEA/GATOR complex protein SEA3/WDR59 [K20409]
  Sin1 (100867110): target of rapamycin complex 2 subunit MAPKAP1/AVO1 [K20410]
